Clusters of the STRING functional association network
Organism: Arachis hypogaea
Each line gives the genes, then the name.

Ahy_B06g080129, Ahy_B01g052221, Ahy_A07g031641, Ahy_A02g009251, Ahy_A02g009787 -> Mixed, incl. Ribosomal protein L28/L40, mitochondrial, and 39S ribosomal protein L43/54S ribosomal protein L51
Ahy_B07g086549, Ahy_B07g088925, Ahy_B04g069506, Ahy_B02g057563, Ahy_A08g041093, Ahy_A07g031011, Ahy_A04g021173 -> Copper-dependent monooxygenases, DOMON domain, and Glycine-rich domain-containing protein-like
Ahy_B10g101757, Ahy_B10g103427, Ahy_B10g105839, Ahy_B10g106208, Ahy_B09g095371, Ahy_B09g096389, Ahy_B09g099919, Ahy_B09g100262, Ahy_B06g081217, Ahy_B06g083275, Ahy_B03g063259, Ahy_B03g063260, Ahy_B03g067714, Ahy_B03g068397, Ahy_B01g053218, Ahy_B01g055178, Ahy_A10g047061, Ahy_A10g047423, Ahy_A10g050470, Ahy_A09g042120, Ahy_A09g042507, Ahy_A09g044389, Ahy_A06g028200, Ahy_A03g011626, Ahy_A03g011631, Ahy_A03g016228, Ahy_A03g016614, Ahy_A03g016757, Ahy_A02g007483 -> Mixed, incl. 60Kd inner membrane protein, and Protein transport by the Tat complex
Ahy_B10g101757, Ahy_B10g103427, Ahy_B09g099919, Ahy_B09g100262, Ahy_B06g081217, Ahy_B06g083275, Ahy_B03g063259, Ahy_B03g063260, Ahy_B03g067714, Ahy_B03g068397, Ahy_B01g053218, Ahy_B01g055178, Ahy_A10g047061, Ahy_A10g047423, Ahy_A10g050470, Ahy_A09g042120, Ahy_A09g042507, Ahy_A09g044389, Ahy_A06g028200, Ahy_A03g011626, Ahy_A03g011631, Ahy_A03g016228, Ahy_A03g016614, Ahy_A03g016757 -> 60Kd inner membrane protein, and Protein transport by the Tat complex
Ahy_B10g101757, Ahy_B10g103427, Ahy_B06g083275, Ahy_B03g063259, Ahy_B03g063260, Ahy_B03g067714, Ahy_B03g068397, Ahy_B01g055178, Ahy_A10g050470, Ahy_A06g028200, Ahy_A03g011626, Ahy_A03g011631, Ahy_A03g016228, Ahy_A03g016614, Ahy_A03g016757 -> 60Kd inner membrane protein, and Protein heterotrimerization
Ahy_B10g101757, Ahy_B06g083275, Ahy_B03g063260, Ahy_B03g067714, Ahy_B03g068397, Ahy_A10g050470, Ahy_A06g028200, Ahy_A03g011631, Ahy_A03g016228, Ahy_A03g016757 -> Protein heterotrimerization, and 60Kd inner membrane protein
Ahy_B10g101757, Ahy_B03g063260, Ahy_B03g067714, Ahy_A06g028200, Ahy_A03g016757 -> Protein heterotrimerization, and Membrane insertase YidC/ALB, C-terminal
Ahy_B06g083275, Ahy_B03g068397, Ahy_A10g050470, Ahy_A03g011631, Ahy_A03g016228 -> Protein heterotrimerization, and Membrane insertase YidC/ALB, C-terminal
Ahy_B09g099919, Ahy_B09g100262, Ahy_B06g081217, Ahy_A09g042120, Ahy_A09g042507, Ahy_A09g044389 -> Protein transport by the Tat complex
Ahy_B10g105839, Ahy_B10g106208, Ahy_B09g095371, Ahy_B09g096389, Ahy_A02g007483 -> TatD related DNase, and Single-strand binding protein family
Ahy_B10g105285, Ahy_B09g098848, Ahy_B08g089654, Ahy_B08g094449, Ahy_B07g087175, Ahy_B06g083483, Ahy_B04g070039, Ahy_B03g066259, Ahy_B03g067607, Ahy_B02g057746, Ahy_B01g056904, Ahy_A10g048496, Ahy_A10g049749, Ahy_A10g050462, Ahy_A08g038911, Ahy_A07g032586, Ahy_A07g033119, Ahy_A07g037314, Ahy_A06g029937, Ahy_A06g030214, Ahy_A03g014690, Ahy_A02g009613, Ahy_A01g000078 -> Mixed, incl. RQC complex, and VLRF1/Vms1
Ahy_B10g105285, Ahy_B09g098848, Ahy_B08g089654, Ahy_B08g094449, Ahy_B03g067607, Ahy_B01g056904, Ahy_A10g049749, Ahy_A08g038911, Ahy_A07g033119, Ahy_A07g037314, Ahy_A06g029937, Ahy_A06g030214, Ahy_A01g000078 -> Mixed, incl. Zinc finger, C2HC5-type, and AKAP7 25 RNA ligase-like domain
Ahy_B10g105285, Ahy_B08g094449, Ahy_B01g056904, Ahy_A10g049749, Ahy_A08g038911, Ahy_A07g033119, Ahy_A06g029937, Ahy_A01g000078 -> Mixed, incl. Zinc finger, C2HC5-type, and Ribosome-associated ubiquitin-dependent protein catabolic process
Ahy_B09g098848, Ahy_B08g089654, Ahy_B03g067607, Ahy_A07g037314, Ahy_A06g030214 -> Mixed, incl. AKAP7 25 RNA ligase-like domain, and Detoxification of arsenic-containing substance
Ahy_B07g087175, Ahy_B06g083483, Ahy_B04g070039, Ahy_B02g057746, Ahy_A07g032586, Ahy_A02g009613 -> RQC complex
A0A444WPP5, A0A444WPW6, A0A444WQD9, A0A444WQI8, Ahy_B10g102987, Ahy_B10g103962, Ahy_B10g105266, Ahy_B09g096430, Ahy_B09g097438, Ahy_A09g041504, Ahy_B09g098897, Ahy_B09g099922, Ahy_B08g089366, Ahy_B08g091148, Ahy_B08g094239, Ahy_B06g081522, Ahy_B06g082479, Ahy_B06g082483, Ahy_B06g083558, Ahy_B06g083755, Ahy_B04g068944, Ahy_B04g069449, Ahy_B03g065132, Ahy_B03g065131, Ahy_B03g065254, Ahy_B02g059174, Ahy_B02g059665, Ahy_B02g060230, Ahy_B01g051524, Ahy_B01g053936, Ahy_B01g054294, Ahy_A10g047851, Ahy_A10g048505, Ahy_A10g048834, Ahy_A08g038872, Ahy_A08g040357, Ahy_A08g040898, Ahy_A07g032441, Ahy_A07g032702, Ahy_A07g034108, Ahy_A07g035271, Ahy_A04g017724, Ahy_A04g019292, Ahy_A04g020509, Ahy_A04g021217, Ahy_A03g013320, Ahy_A03g013501, Ahy_A03g014107, Ahy_A02g005051, Ahy_A02g006921, Ahy_A02g007125, Ahy_A02g007714, Ahy_A02g008531, Ahy_A01g002250, Ahy_A01g002242, Ahy_A01g002365, Ahy_A01g002627, Ahy_A01g003442, Ahy_A01g004736 -> ATP biosynthetic process
A0A444WPW6, A0A444WQD9, A0A444WQI8, Ahy_B10g102987, Ahy_B10g105266, Ahy_B09g096430, Ahy_B09g097438, Ahy_A09g041504, Ahy_B09g098897, Ahy_B08g089366, Ahy_B08g091148, Ahy_B06g081522, Ahy_B06g082479, Ahy_B06g082483, Ahy_B06g083558, Ahy_B04g069449, Ahy_B03g065132, Ahy_B03g065131, Ahy_B02g059665, Ahy_B02g060230, Ahy_B01g053936, Ahy_B01g054294, Ahy_A10g047851, Ahy_A10g048505, Ahy_A10g048834, Ahy_A08g038872, Ahy_A08g040898, Ahy_A07g032441, Ahy_A07g032702, Ahy_A07g035271, Ahy_A04g019292, Ahy_A04g020509, Ahy_A04g021217, Ahy_A03g013320, Ahy_A03g013501, Ahy_A03g014107, Ahy_A02g005051, Ahy_A02g007125, Ahy_A02g007714, Ahy_A02g008531, Ahy_A01g002250, Ahy_A01g002365, Ahy_A01g002627, Ahy_A01g003442, Ahy_A01g004736 -> ATP biosynthetic process
A0A444WPW6, A0A444WQI8, Ahy_B10g102987, Ahy_B10g105266, Ahy_B09g096430, Ahy_B09g097438, Ahy_A09g041504, Ahy_B09g098897, Ahy_B08g091148, Ahy_B06g081522, Ahy_B06g082479, Ahy_B06g082483, Ahy_B06g083558, Ahy_B04g069449, Ahy_B03g065132, Ahy_B02g059665, Ahy_B02g060230, Ahy_B01g053936, Ahy_B01g054294, Ahy_A10g047851, Ahy_A10g048505, Ahy_A10g048834, Ahy_A08g038872, Ahy_A08g040898, Ahy_A07g032441, Ahy_A07g032702, Ahy_A07g035271, Ahy_A04g019292, Ahy_A04g020509, Ahy_A04g021217, Ahy_A03g013320, Ahy_A03g013501, Ahy_A03g014107, Ahy_A02g007125, Ahy_A02g007714, Ahy_A02g008531, Ahy_A01g002365, Ahy_A01g002627, Ahy_A01g003442 -> ATP biosynthetic process
A0A444WPW6, A0A444WQI8, Ahy_B09g096430, Ahy_B09g097438, Ahy_B08g091148, Ahy_B06g082479, Ahy_B06g083558, Ahy_B04g069449, Ahy_B02g059665, Ahy_B02g060230, Ahy_A10g047851, Ahy_A10g048505, Ahy_A10g048834, Ahy_A08g040898, Ahy_A07g032441, Ahy_A04g019292, Ahy_A04g020509, Ahy_A04g021217, Ahy_A03g014107, Ahy_A02g007125, Ahy_A02g008531, Ahy_A01g002365, Ahy_A01g002627 -> Proton-transporting ATP synthase complex, coupling factor F(o), and F0F1 ATP synthase delta/epsilon subunit, N-terminal
A0A444WPW6, A0A444WQI8, Ahy_B08g091148, Ahy_B06g082479, Ahy_B06g083558, Ahy_B04g069449, Ahy_B02g060230, Ahy_A10g047851, Ahy_A10g048505, Ahy_A07g032441, Ahy_A04g019292, Ahy_A04g020509, Ahy_A02g007125, Ahy_A02g008531, Ahy_A01g002627 -> Proton-transporting ATP synthase complex, coupling factor F(o), and ATP synthase, F1 complex, delta/epsilon subunit, N-terminal
Ahy_B08g091148, Ahy_B06g082479, Ahy_B06g083558, Ahy_A10g047851, Ahy_A04g019292 -> Mitochondrial proton-transporting ATP synthase complex, coupling factor F(o), and CF(0)
A0A444WQI8, Ahy_B04g069449, Ahy_A10g048505, Ahy_A07g032441, Ahy_A02g008531 -> Mixed, incl. ATP synthase, F0 complex, subunit C, bacterial/chloroplast, and ATP synthase alpha/beta chain, C terminal domain
Ahy_B09g097438, Ahy_A10g048834, Ahy_A04g021217, Ahy_A03g014107, Ahy_A01g002365 -> Mixed, incl. ATPase, OSCP/delta subunit, conserved site, and ATP synthase, F0 complex, subunit C, bacterial/chloroplast
Ahy_B10g102987, Ahy_B10g105266, Ahy_A09g041504, Ahy_B09g098897, Ahy_B06g081522, Ahy_B06g082483, Ahy_B03g065132, Ahy_B01g053936, Ahy_B01g054294, Ahy_A08g038872, Ahy_A07g032702, Ahy_A07g035271, Ahy_A03g013320, Ahy_A03g013501, Ahy_A02g007714, Ahy_A01g003442 -> Mixed, incl. Mitochondrial proton-transporting ATP synthase complex, catalytic sector F(1), and ATPase, OSCP/delta subunit
Ahy_B10g102987, Ahy_A09g041504, Ahy_B09g098897, Ahy_B06g081522, Ahy_A07g032702 -> Mitochondrial proton-transporting ATP synthase complex, coupling factor F(o), and ATPase, OSCP/delta subunit
Ahy_B10g105266, Ahy_B06g082483, Ahy_B01g054294, Ahy_A03g013320, Ahy_A03g013501, Ahy_A02g007714 -> Mixed, incl. ATP synthesis, and ATPase, OSCP/delta subunit, conserved site
A0A444WQD9, Ahy_B08g089366, Ahy_B03g065131, Ahy_A01g002250, Ahy_A01g004736 -> Mixed, incl. ATP synthase, F0 complex, subunit b, and ATP synthase, alpha subunit, C-terminal
A0A444WPP5, Ahy_B10g103962, Ahy_B09g099922, Ahy_B08g094239, Ahy_B06g083755, Ahy_B04g068944, Ahy_B03g065254, Ahy_B02g059174, Ahy_B01g051524, Ahy_A08g040357, Ahy_A07g034108, Ahy_A04g017724, Ahy_A02g006921, Ahy_A01g002242 -> Mixed, incl. Mitochondrial proton-transporting ATP synthase complex, catalytic sector F(1), and ATP synthase, F1 complex, alpha subunit
Ahy_B10g103962, Ahy_B06g083755, Ahy_B01g051524, Ahy_A07g034108, Ahy_A01g002242 -> Mixed, incl. ATP synthase, F0 complex, subunit C, and GBF-interacting protein 1, N-terminal
Ahy_B08g094239, Ahy_B04g068944, Ahy_B02g059174, Ahy_A08g040357, Ahy_A02g006921 -> Mixed, incl. Mitochondrial ATP synthase epsilon chain, and ATPase, OSCP/delta subunit, conserved site
Ahy_B10g103000, Ahy_B08g092779, Ahy_B01g053024, Ahy_A07g032513, Ahy_A07g034868 -> Mixed, incl. ATP synthase, F0 complex, subunit A, bacterial/mitochondria, and Mitochondrial ATP synthase epsilon chain
A0A444WN22, A0A444WVQ7, Ahy_B10g101133, Ahy_B10g102271, Ahy_B10g103811, Ahy_B10g106254, Ahy_B10g106513, Ahy_B09g098639, Ahy_B09g099226, Ahy_B08g091999, Ahy_B07g086664, Ahy_B07g088204, Ahy_B06g079982, Ahy_B06g080105, Ahy_B06g083668, Ahy_B05g074498, Ahy_B05g074963, Ahy_B05g075288, Ahy_A04g018111, Ahy_B03g063591, Ahy_B03g065314, Ahy_B03g065495, Ahy_B03g068469, Ahy_B02g057374, Ahy_B02g058202, Ahy_B01g055702, Ahy_B01g055827, Ahy_A10g047014, Ahy_A10g050396, Ahy_A10g051188, Ahy_A09g041571, Ahy_A09g042655, Ahy_A09g044339, Ahy_A08g037543, Ahy_A07g031389, Ahy_A07g031696, Ahy_A07g033487, Ahy_A07g034502, Ahy_A06g026496, Ahy_A05g022735, Ahy_A05g023480, Ahy_A05g024652, Ahy_A04g017168, Ahy_A04g017188, Ahy_A03g011434, Ahy_A03g012678, Ahy_A03g013743, Ahy_A03g013922, Ahy_A02g008720, Ahy_A02g009565, Ahy_A02g009876, Ahy_A01g000834, Ahy_A01g000867, Ahy_A01g001675, Ahy_A01g002073, Ahy_A01g003951, Ahy_A01g004144 -> Mixed, incl. MAP kinase activity, and RAF-independent MAPK1/3 activation
Ahy_B08g089892, Ahy_B04g069756, Ahy_A09g044738, Ahy_A06g028232, Ahy_A06g028503, Ahy_A04g019390 -> Mixed, incl. ATP synthase, F1 complex, alpha subunit, and ATPase, F1/V1 complex, beta/alpha subunit, C-terminal
A0A444WN22, A0A444WVQ7, Ahy_B10g101133, Ahy_B10g103811, Ahy_B10g106254, Ahy_B10g106513, Ahy_B09g099226, Ahy_B07g088204, Ahy_B06g079982, Ahy_B06g083668, Ahy_B05g074498, Ahy_B05g074963, Ahy_B05g075288, Ahy_A04g018111, Ahy_B03g063591, Ahy_B03g065314, Ahy_B03g065495, Ahy_B03g068469, Ahy_B02g057374, Ahy_B02g058202, Ahy_B01g055702, Ahy_B01g055827, Ahy_A10g047014, Ahy_A10g050396, Ahy_A10g051188, Ahy_A09g041571, Ahy_A09g044339, Ahy_A08g037543, Ahy_A07g031696, Ahy_A07g033487, Ahy_A07g034502, Ahy_A06g026496, Ahy_A05g022735, Ahy_A05g023480, Ahy_A05g024652, Ahy_A04g017168, Ahy_A04g017188, Ahy_A03g011434, Ahy_A03g012678, Ahy_A03g013743, Ahy_A03g013922, Ahy_A02g008720, Ahy_A02g009565, Ahy_A02g009876, Ahy_A01g000834, Ahy_A01g001675, Ahy_A01g003951, Ahy_A01g004144 -> Mixed, incl. MAP kinase activity, and RAF-independent MAPK1/3 activation
A0A444WN22, A0A444WVQ7, Ahy_B10g101133, Ahy_B10g103811, Ahy_B10g106254, Ahy_B10g106513, Ahy_B09g099226, Ahy_B07g088204, Ahy_B06g079982, Ahy_B05g074498, Ahy_B05g074963, Ahy_B05g075288, Ahy_A04g018111, Ahy_B03g063591, Ahy_B03g065314, Ahy_B03g065495, Ahy_B03g068469, Ahy_B02g057374, Ahy_B02g058202, Ahy_B01g055702, Ahy_B01g055827, Ahy_A10g047014, Ahy_A10g051188, Ahy_A09g041571, Ahy_A09g044339, Ahy_A08g037543, Ahy_A07g031696, Ahy_A07g033487, Ahy_A06g026496, Ahy_A05g022735, Ahy_A05g023480, Ahy_A05g024652, Ahy_A04g017168, Ahy_A03g011434, Ahy_A03g012678, Ahy_A03g013743, Ahy_A03g013922, Ahy_A02g008720, Ahy_A02g009565, Ahy_A02g009876, Ahy_A01g001675, Ahy_A01g003951, Ahy_A01g004144 -> Mixed, incl. MAP kinase activity, and RAF-independent MAPK1/3 activation
A0A444WRM0, Ahy_B10g100808, Ahy_B06g082007, Ahy_A06g027746, Ahy_A06g027868, Ahy_A04g017778, Ahy_A02g005783, Ahy_A01g000292 -> Pyrophosphate hydrolysis, and Exopolyphosphatase activity
A0A444WSL6, Ahy_B09g094632, Ahy_B09g095480, Ahy_B09g095718, Ahy_B09g099406, Ahy_B09g099705, Ahy_B08g092899, Ahy_B08g094131, Ahy_A06g026428, Ahy_B06g082336, Ahy_B06g082967, Ahy_B06g084560, Ahy_A07g035609, Ahy_B05g079468, Ahy_B04g069043, Ahy_B04g071560, Ahy_A04g017692, Ahy_A04g017771, Ahy_B04g073551, Ahy_B03g064336, Ahy_A03g016361, Ahy_B03g068060, Ahy_B03g068467, Ahy_A03g015564, Ahy_B01g052559, Ahy_B01g053509, Ahy_B01g055820, Ahy_A09g041904, Ahy_A09g046701, Ahy_A08g037585, Ahy_A08g039271, Ahy_A07g031235, Ahy_A07g034576, Ahy_A06g028315, Ahy_A06g029519, Ahy_A04g017892, Ahy_A04g018669, Ahy_A04g021553, Ahy_A04g021649, Ahy_A03g010323, Ahy_A03g012779, Ahy_A03g016319, Ahy_A03g016325, Ahy_A03g016824, Ahy_A03g016896, Ahy_A02g005487, Ahy_A02g009944, Ahy_A01g001801, Ahy_A01g003010, Ahy_A01g004849 -> Insulin receptor recycling
A0A444WSL6, Ahy_B09g094632, Ahy_B09g095480, Ahy_B09g099705, Ahy_B08g092899, Ahy_B08g094131, Ahy_A06g026428, Ahy_B06g082336, Ahy_B06g082967, Ahy_B06g084560, Ahy_A07g035609, Ahy_B05g079468, Ahy_B04g069043, Ahy_A04g017692, Ahy_A04g017771, Ahy_B04g073551, Ahy_B03g064336, Ahy_A03g016361, Ahy_B03g068060, Ahy_B03g068467, Ahy_A03g015564, Ahy_B01g052559, Ahy_B01g053509, Ahy_B01g055820, Ahy_A09g041904, Ahy_A09g046701, Ahy_A08g039271, Ahy_A07g031235, Ahy_A07g034576, Ahy_A06g028315, Ahy_A06g029519, Ahy_A04g017892, Ahy_A04g018669, Ahy_A04g021553, Ahy_A04g021649, Ahy_A03g010323, Ahy_A03g012779, Ahy_A03g016319, Ahy_A03g016325, Ahy_A03g016896, Ahy_A02g005487, Ahy_A02g009944, Ahy_A01g003010, Ahy_A01g004849 -> Insulin receptor recycling
A0A444WSL6, Ahy_B09g094632, Ahy_B09g095480, Ahy_B09g099705, Ahy_B08g092899, Ahy_B08g094131, Ahy_A06g026428, Ahy_B06g082336, Ahy_B06g082967, Ahy_B06g084560, Ahy_A07g035609, Ahy_B05g079468, Ahy_B04g069043, Ahy_A04g017692, Ahy_A04g017771, Ahy_B04g073551, Ahy_B03g064336, Ahy_A03g016361, Ahy_B03g068467, Ahy_A03g015564, Ahy_B01g053509, Ahy_B01g055820, Ahy_A09g041904, Ahy_A09g046701, Ahy_A08g039271, Ahy_A07g031235, Ahy_A07g034576, Ahy_A06g029519, Ahy_A04g017892, Ahy_A04g021553, Ahy_A04g021649, Ahy_A03g010323, Ahy_A03g012779, Ahy_A03g016325, Ahy_A02g005487, Ahy_A02g009944, Ahy_A01g003010, Ahy_A01g004849 -> Proton-transporting V-type ATPase complex
A0A444WSL6, Ahy_B09g094632, Ahy_B09g095480, Ahy_B09g099705, Ahy_B08g092899, Ahy_B08g094131, Ahy_A06g026428, Ahy_B06g082336, Ahy_B06g082967, Ahy_B06g084560, Ahy_B05g079468, Ahy_B04g069043, Ahy_A04g017692, Ahy_A04g017771, Ahy_A03g016361, Ahy_A03g015564, Ahy_B01g053509, Ahy_B01g055820, Ahy_A09g041904, Ahy_A09g046701, Ahy_A08g039271, Ahy_A07g031235, Ahy_A07g034576, Ahy_A06g029519, Ahy_A04g017892, Ahy_A03g010323, Ahy_A03g012779, Ahy_A03g016325, Ahy_A02g005487, Ahy_A02g009944, Ahy_A01g004849 -> Proton-transporting V-type ATPase complex
